A KEGG organism pathway
Organism: Azospira oryzae (Prokaryotes > Bacteria > Betaproteobacteria > Azospira)
The steps and any description are KEGG's general ones. This genome's genes are matched to them by orthology.

[Reaction sequence 1]
1. L-Glutamate => N-Acetyl-L-glutamate. Acetyl-CoA + L-Glutamate <=> CoA + N-Acetyl-L-glutamate (R00259, EC 2.3.1.1). Catalysed by amino-acid N-acetyltransferase: Dsui_1847; glutamate N-acetyltransferase / amino-acid N-acetyltransferase: Dsui_0226; amino-acid N-acetyltransferase: Dsui_1570.
2. N-Acetyl-L-glutamate => N-Acetyl-L-glutamate 5-phosphate. ATP + N-Acetyl-L-glutamate <=> ADP + N-Acetyl-L-glutamate 5-phosphate (R02649, EC 2.7.2.8). Catalysed by acetylglutamate kinase: Dsui_1309.
3. N-Acetyl-L-glutamate 5-phosphate => N-Acetyl-L-glutamate 5-semialdehyde. N-Acetyl-L-glutamate 5-semialdehyde + Orthophosphate + NADP+ <=> N-Acetyl-L-glutamate 5-phosphate + NADPH + H+ (R03443, EC 1.2.1.38). Catalysed by N-acetyl-gamma-glutamyl-phosphate reductase: Dsui_0782.
4. N-Acetyl-L-glutamate 5-semialdehyde => N-Acetylornithine. N-Acetylornithine + 2-Oxoglutarate <=> N-Acetyl-L-glutamate 5-semialdehyde + L-Glutamate (R02283, EC 2.6.1.11). Catalysed by acetylornithine/N-succinyldiaminopimelate aminotransferase: Dsui_0023, Dsui_3250.
5. N-Acetylornithine <=> L-Ornithine. N-Acetylornithine + L-Glutamate <=> L-Ornithine + N-Acetyl-L-glutamate (R02282, EC 2.3.1.35). Catalysed by glutamate N-acetyltransferase / amino-acid N-acetyltransferase: Dsui_0226.

[Reaction sequence 2]
1. Carbamoyl phosphate + L-Ornithine => L-Citrulline. Carbamoyl phosphate + L-Ornithine <=> Orthophosphate + L-Citrulline (R01398, EC 2.1.3.3). Catalysed by ornithine carbamoyltransferase: Dsui_3249.
2. L-Citrulline + L-Aspartate => N-(L-Arginino)succinate. ATP + L-Citrulline + L-Aspartate <=> AMP + Diphosphate + N-(L-Arginino)succinate (R01954, EC 6.3.4.5). Catalysed by argininosuccinate synthase: Dsui_3248.
3. N-(L-Arginino)succinate => L-Arginine + Fumarate. N-(L-Arginino)succinate <=> Fumarate + L-Arginine (R01086, EC 4.3.2.1). Catalysed by argininosuccinate lyase: Dsui_0111.

[Reaction sequence 3 (genes listed for only part of it)]
1. Ammonia => L-Glutamine. ATP + L-Glutamate + Ammonia <=> ADP + Orthophosphate + L-Glutamine (R00253, EC 6.3.1.2). Catalysed by glutamine synthetase: Dsui_1048.
2. L-Glutamine => Carbamoyl phosphate. 2 ATP + L-Glutamine + HCO3- + H2O <=> 2 ADP + Orthophosphate + L-Glutamate + Carbamoyl phosphate (R00575, EC 6.3.5.5). Catalysed by carbamoyl-phosphate synthase large subunit: Dsui_3064; carbamoyl-phosphate synthase small subunit: Dsui_3065.
3. Carbamoyl phosphate => L-Citrulline. Reaction R01398 (Dsui_3249), as in step 1 of reaction sequence 2.
4. L-Citrulline => N-(L-Arginino)succinate. Reaction R01954 (Dsui_3248), as in step 2 of reaction sequence 2.
5. N-(L-Arginino)succinate => L-Arginine. Reaction R01086 (Dsui_0111), as in step 3 of reaction sequence 2.
6. L-Arginine => CO2 + Ammonia. Reaction R13308. No gene is listed for this step.

[Further reactions]
- L-Arginine => L-Ornithine + Urea. L-Arginine + H2O <=> L-Ornithine + Urea (R00551, EC 3.5.3.1). Catalysed by arginase: Dsui_0671.
- L-Glutamate <=> Ammonia. L-Glutamate + NADP+ + H2O <=> 2-Oxoglutarate + Ammonia + NADPH + H+ (R00248, EC 1.4.1.4). Catalysed by glutamate dehydrogenase (NADP+): Dsui_3211.
- L-Glutamine => Ammonia. L-Glutamine + H2O <=> L-Glutamate + Ammonia (R00256, EC 6.3.5.5). Catalysed by carbamoyl-phosphate synthase large subunit: Dsui_3064; carbamoyl-phosphate synthase small subunit: Dsui_3065.
- 2-Oxoglutarate => L-Glutamate. L-Alanine + 2-Oxoglutarate <=> Pyruvate + L-Glutamate (R00258, EC 2.6.1.2). Catalysed by alanine-synthesizing transaminase: Dsui_2908.

This pathway is Arginine biosynthesis - Azospira oryzae.
KEGG pathway dsu00220
Class: Metabolism > Amino acid metabolism

[Modules complete in this genome]
- Ornithine biosynthesis, glutamate => ornithine (M00028)
- Arginine biosynthesis, ornithine => arginine (M00844)
